# Phenylalanine metabolism - Loktanella salsilacus
KEGG pathway lsal00360
Organism: Loktanella salsilacus (Prokaryotes > Bacteria > Alphaproteobacteria > Loktanella)
Derived from the reference map by orthology, which does not show that the pathway is active here.
Class: Metabolism > Amino acid metabolism

Reactions
- trans-Cinnamate => cis-3-(3-Carboxyethenyl)-3,5-cyclohexadiene-1,2-diol. trans-Cinnamate + Oxygen + NADH + H+ <=> cis-3-(3-Carboxyethenyl)-3,5-cyclohexadiene-1,2-diol + NAD+ (R06783, EC 1.14.12.19). Catalysed by 3-phenylpropionate/trans-cinnamate dioxygenase ferredoxin reductase component: KBK07_11980.
- trans-3-Hydroxycinnamate => trans-2,3-Dihydroxycinnamate. trans-3-Hydroxycinnamate + Oxygen + NADH + H+ <=> trans-2,3-Dihydroxycinnamate + H2O + NAD+ (R06787, EC 1.14.13.127). Catalysed by 3-(3-hydroxy-phenyl)propionate hydroxylase: KBK07_17000.
- 2-Hydroxy-2,4-pentadienoate => 4-Hydroxy-2-oxopentanoate. 2-Hydroxy-2,4-pentadienoate + H2O <=> 4-Hydroxy-2-oxopentanoate (R02601, EC 4.2.1.80). Catalysed by 2-keto-4-pentenoate hydratase: KBK07_10405.
- 2-(1,2-Epoxy-1,2-dihydrophenyl)acetyl-CoA <=> 2-Oxepin-2(3H)-ylideneacetyl-CoA (R09837, EC 5.3.3.18). Catalysed by 2-(1,2-epoxy-1,2-dihydrophenyl)acetyl-CoA isomerase: KBK07_05870.
- 3-Oxo-5,6-dehydrosuberyl-CoA => 5-Carboxy-2-pentenoyl-CoA. 3-Oxo-5,6-dehydrosuberyl-CoA + CoA <=> 5-Carboxy-2-pentenoyl-CoA + Acetyl-CoA (R09839, EC 2.3.1.223). Catalysed by 2-(1,2-epoxy-1,2-dihydrophenyl)acetyl-CoA isomerase: KBK07_05870.
- (3S)-3-Hydroxyadipyl-CoA => 3-Oxoadipyl-CoA. (3S)-3-Hydroxyadipyl-CoA + NAD+ <=> 3-Oxoadipyl-CoA + NADH + H+ (R06941, EC 1.1.1.157). Catalysed by 3-hydroxybutyryl-CoA dehydrogenase: KBK07_00750.
- 3-(3-Hydroxyphenyl)propanoic acid => 3-(2,3-Dihydroxyphenyl)propanoate. 3-(3-Hydroxyphenyl)propanoic acid + Oxygen + NADH + H+ <=> 3-(2,3-Dihydroxyphenyl)propanoate + H2O + NAD+ (R06786, EC 1.14.13.127). Catalysed by 3-(3-hydroxy-phenyl)propionate hydroxylase: KBK07_17000.
- Phenylpropanoate => cis-3-(Carboxy-ethyl)-3,5-cyclo-hexadiene-1,2-diol. Phenylpropanoate + Oxygen + NADH + H+ <=> cis-3-(Carboxy-ethyl)-3,5-cyclo-hexadiene-1,2-diol + NAD+ (R06782, EC 1.14.12.19). Catalysed by 3-phenylpropionate/trans-cinnamate dioxygenase ferredoxin reductase component: KBK07_11980.
- Phenylpyruvate <=> L-Phenylalanine. L-Phenylalanine + 2-Oxoglutarate <=> Phenylpyruvate + L-Glutamate (R00694, EC 2.6.1.1, 2.6.1.57, 2.6.1.9). Catalysed by aspartate aminotransferase: KBK07_03740; histidinol-phosphate aminotransferase: KBK07_11305, KBK07_13205; aromatic-amino-acid transaminase: KBK07_02455.
- D-Phenylalanine => Phenylpyruvate. D-Phenylalanine + H2O + Quinone <=> Phenylpyruvate + Ammonia + Hydroquinone (R01374, EC 1.4.5.1). Catalysed by D-amino-acid dehydrogenase: KBK07_09270.
- D-Phenylalanine <=> Phenylpyruvate. D-Phenylalanine + 2-Oxoglutarate <=> Phenylpyruvate + D-Glutamate (R01582, EC 2.6.1.21). Catalysed by D-alanine transaminase: KBK07_11885.
- 2-Phenylacetamide => Phenylacetic acid. 2-Phenylacetamide + H2O <=> Phenylacetic acid + Ammonia (R02540, EC 3.5.1.4). Catalysed by amidase: KBK07_04265, KBK07_05650.
- L-Phenylalanine => 2-Phenylacetamide. L-Phenylalanine + Oxygen <=> 2-Phenylacetamide + CO2 (R00698, EC 1.11.1.21). Catalysed by catalase-peroxidase: katG (KBK07_13255).
